Lipid A biosynthesis in Empedobacter falsenii 1681-1

Genome GCF_013488205.1 (Bacteroidota); 9 of 9 orthologous groups present.

- LpxA, Acyl-[acyl carrier protein]--UDP-N-acetylglucosamine O-acyltransferase (COG1043; EC 2.3.1.129): FH779_RS10690 (WP_115002092.1, 261 aa)
- LpxC, UDP-3-O-acyl-N-acetylglucosamine deacetylase (COG0774; EC 3.5.1.108): FH779_RS10695 (WP_135835139.1, 462 aa)
- LpxD, UDP-3-O-[3-hydroxymyristoyl] glucosamine N-acyltransferase (COG1044; EC 2.3.1.191): FH779_RS03870 (WP_114999484.1, 308 aa), FH779_RS10700 (WP_180904673.1, 341 aa)
- LpxB, Lipid A disaccharide synthetase (COG0763; EC 2.4.1.182): FH779_RS16210 (WP_180905442.1, 370 aa)
- LpxK, Tetraacyldisaccharide-1-P 4'-kinase (Lipid A 4'-kinase) (COG1663; EC 2.7.1.130): FH779_RS10760 (WP_180904682.1, 346 aa)
- KdsA, 3-deoxy-D-manno-octulosonic acid (KDO) 8-phosphate synthase (COG2877; EC 2.5.1.55): FH779_RS13525 (WP_038333085.1, 269 aa)
- KdsB, CMP-2-keto-3-deoxyoctulosonic acid synthetase (COG1212; EC 2.7.7.38): FH779_RS14335 (WP_180905190.1, 247 aa)
- KdtA, 3-deoxy-D-manno-octulosonic-acid transferase (COG1519; EC 2.4.99.12;EC 2.4.99.13): FH779_RS13290 (WP_180905054.1, 416 aa)
- LpxP, Palmitoleoyl-ACP: Kdo2-lipid-IV acyltransferase (COG1560; EC 2.3.1.242): FH779_RS01705 (WP_180905830.1, 286 aa)
